Organism: Litomosoides sigmodontis. Proteins placed by automatic annotation (unreviewed entries).

Member: UDP-glucose 4-epimerase (EC 5.1.3.2); UDP-N-acetylglucosamine 4-epimerase (EC 5.1.3.7). Genes: NLS_LOCUS2575 (A0A3P6SFC5)
  UDP-alpha-D-glucose = UDP-alpha-D-galactose [RHEA:22168]
  UDP-N-acetyl-alpha-D-glucosamine = UDP-N-acetyl-alpha-D-galactosamine [RHEA:20517]

Pathway: galactose metabolism (carbohydrate metabolism) in Litomosoides sigmodontis.
